L-kynurenine degradation in Massilia arenae

Class: Amino-acid degradation. Proteins placed by automatic annotation (unreviewed entries).

Sub-pathway: L-alanine and anthranilate from L-kynurenine
Step 1 of 1: kynureninase (EC 3.7.1.3). Genes: kynU (FVD38_10835, A0A5C7G3U1)
  L-kynurenine + H2O = anthranilate + L-alanine + H(+) [RHEA:16813]
  3-hydroxy-L-kynurenine + H2O = 3-hydroxyanthranilate + L-alanine + H(+) [RHEA:25143]
